NAD(+) biosynthesis in Pseudooceanicola nitratireducens

Class: Cofactor biosynthesis. Proteins placed by automatic annotation (unreviewed entries).

Sub-pathway: iminoaspartate from L-aspartate (oxidase route)
Step 1 of 1: L-aspartate oxidase (EC 1.4.3.16). Genes: SAMN05421762_3449 (A0A1I1Q1G0)
  L-aspartate + O2 = iminosuccinate + H2O2 [RHEA:25876]

Sub-pathway: nicotinate D-ribonucleotide from nicotinate
Step 1 of 1: nicotinate phosphoribosyltransferase (EC 6.3.4.21). Genes: pncB (SAMN05421762_3225, A0A1I1NYW8)
  5-phospho-alpha-D-ribose 1-diphosphate + nicotinate + ATP + H2O = nicotinate beta-D-ribonucleotide + ADP + phosphate + diphosphate [RHEA:36163]

Sub-pathway: quinolinate from L-kynurenine
Step 2 of 3: kynureninase (EC 3.7.1.3). Genes: kynU (SAMN05421762_1254, A0A1I1JZ37)
  3-hydroxy-L-kynurenine + H2O = 3-hydroxyanthranilate + L-alanine + H(+) [RHEA:25143]
  L-kynurenine + H2O = anthranilate + L-alanine + H(+) [RHEA:16813]

Sub-pathway: quinolinate from iminoaspartate
Step 1 of 1: quinolinate synthase (EC 2.5.1.72). Genes: nadA (SAMN05421762_3448, A0A1I1Q1Y6)
  iminosuccinate + dihydroxyacetone phosphate = quinolinate + phosphate + 2 H2O + H(+) [RHEA:25888]

Sub-pathway: nicotinate D-ribonucleotide from quinolinate
Step 1 of 1: nicotinate-nucleotide diphosphorylase (carboxylating) (EC 2.4.2.19). Genes: SAMN05421762_3450 (A0A1I1Q1V4), SAMN05421762_3589 (A0A1I1QMF5)
  nicotinate beta-D-ribonucleotide + CO2 + diphosphate = quinolinate + 5-phospho-alpha-D-ribose 1-diphosphate + 2 H(+) [RHEA:12733]

Sub-pathway: deamido-NAD(+) from nicotinate D-ribonucleotide
Step 1 of 1: nicotinate-nucleotide adenylyltransferase (EC 2.7.7.18). Genes: nadD (SAMN05421762_3055, A0A1I1NMK5)
  nicotinate beta-D-ribonucleotide + ATP + H(+) = deamido-NAD(+) + diphosphate [RHEA:22860]

Sub-pathway: NAD(+) from deamido-NAD(+) (L-Gln route)
Step 1 of 1: NAD(+) synthase (glutamine-hydrolyzing) (EC 6.3.5.1). Genes: nadE (SAMN05421762_1393, A0A1I1KJA8)
  deamido-NAD(+) + L-glutamine + ATP + H2O = L-glutamate + AMP + diphosphate + NAD(+) + H(+) [RHEA:24384]
